One subsystem of EMBL GEMs Marivirga tractuosa DSM 4126, a genome-scale metabolic model of Marivirga tractuosa DSM 4126: 9 reactions and 8 genes.
The model file names no subsystems; reactions are grouped by the subsystem or pathway that their identifiers have in BiGG, VMH, KEGG or MetaCyc, so a group may be only a fragment of its pathway.

- ATP + Formate + 5,6,7,8-Tetrahydrofolate -> 10-Formyltetrahydrofolate + ADP + Phosphate in the cytosol. Formate-tetrahydrofolate ligase (EC 6.3.4.3), encoded by WP_013454419.1 or WP_013454996.1.
- H2O + 5,10-Methenyltetrahydrofolate <-> 10-Formyltetrahydrofolate + H+ in the cytosol. Methenyltetrahydrofolate cyclohydrolase (EC 3.5.4.9), encoded by WP_013454419.1 or WP_013454996.1.
- Glycolaldehyde + H2O + Nicotinamide adenine dinucleotide -> Glycolate + 2 H+ + Nicotinamide adenine dinucleotide - reduced in the cytosol. Glycolaldehyde dehydrogenase (EC 1.2.1.21), encoded by WP_013454352.1.
- ATP + 2 Amino 4 hydroxy 6 hydroxymethyl 7 8 dihydropteridine -> AMP + H+ + 2 Amino 4 hydroxy 6 hydroxymethyl 7 8 dihydropteridine diphosphate in the cytosol. 2-amino-4-hydroxy-6-hydroxymethyldihydropteridine diphosphokinase, encoded by WP_013453232.1.
- 4-Aminobenzoate + 2 Amino 4 hydroxy 6 hydroxymethyl 7 8 dihydropteridine diphosphate -> Dihydropteroate + Diphosphate in the cytosol. Dihydropteroate synthase (EC 2.5.1.15), encoded by WP_013455828.1.
- 5,10-Methylenetetrahydrofolate + Nicotinamide adenine dinucleotide phosphate <-> 5,10-Methenyltetrahydrofolate + Nicotinamide adenine dinucleotide phosphate - reduced in the cytosol. Methylenetetrahydrofolate dehydrogenase (NADP) (EC 1.5.1.5), encoded by WP_013454996.1.
- H2O + 5,10-Methenyltetrahydrofolate -> 5-Formyltetrahydrofolate + H+ in the cytosol. Tetrahydrofolate aminomethyltransferase (EC 2.1.2.10), encoded by WP_013455251.1.
- 5-Formyltetrahydrofolate + ATP -> ADP + 5,10-Methenyltetrahydrofolate + Phosphate in the cytosol. 5 formethyltetrahydrofolate cyclo ligase (EC 6.3.3.2), encoded by WP_013454055.1.
- 2 H+ + 5,10-Methylenetetrahydrofolate + Nicotinamide adenine dinucleotide phosphate - reduced -> 5-Methyltetrahydrofolate + Nicotinamide adenine dinucleotide phosphate in the cytosol. 5 10 methylenetetrahydrofolatereductase  NADPH (EC 1.5.1.20), encoded by WP_013455736.1.

Genes: WP_013455828.1, WP_013454055.1, WP_013454419.1, WP_013454996.1, WP_013454352.1, WP_013453232.1, WP_013455736.1, WP_013455251.1

Subsystem: Folate Metabolism